# Coenzyme metabolism > iron-sulfur cluster assembly machinery > mitochondrial ISC system > assembly phase > cysteine desulfurase (NFS1)

Organism: Beta vulgaris subsp. vulgaris
Source: MapMan bin assignment (MapMan store resource 534)

Genes assigned to this bin (1):
- bv6_137270_awxh

Identifier: 7.11.2.1.1
Parent bin: Coenzyme metabolism > iron-sulfur cluster assembly machinery > mitochondrial ISC system > assembly phase
